# Glycerolipid metabolism - Halobaculum magnesiiphilum
KEGG pathway hmp00561
Organism: Halobaculum magnesiiphilum (Prokaryotes > Archaea > Methanobacteriota > Halobaculum)
The steps and any description are KEGG's general ones. This genome's genes are matched to them by orthology.
Class: Metabolism > Lipid metabolism

Reactions:
- Glycerol => sn-Glycerol 3-phosphate. ATP + Glycerol <=> ADP + sn-Glycerol 3-phosphate (R00847, EC 2.7.1.30). Catalysed by glycerol kinase: glpK (K6T50_05600).
- 1,2-Diacyl-3-alpha-D-glucosyl-sn-glycerol => alpha-Kojibiosyldiacylglycerol. UDP-glucose + 1,2-Diacyl-3-alpha-D-glucosyl-sn-glycerol <=> UDP + alpha-Kojibiosyldiacylglycerol (R05164, EC 2.4.1.208). Catalysed by 1,2-diacylglycerol-3-alpha-glucose alpha-1,2-glucosyltransferase: K6T50_05075.
- D-Glyceraldehyde <=> D-Glycerate. D-Glyceraldehyde + NAD+ + H2O <=> D-Glycerate + NADH + H+ (R01752, EC 1.2.1.3). Catalysed by aldehyde dehydrogenase (NAD+): K6T50_05835.
- D-Glycerate => 2-Phospho-D-glycerate. D-Glycerate + ATP <=> 2-Phospho-D-glycerate + ADP (R08572, EC 2.7.1.165). Catalysed by glycerate 2-kinase: K6T50_17755.
